MapMan bin: Protein homeostasis > ubiquitin-proteasome system > ubiquitin-fold protein conjugation > Cullin-based ubiquitylation complexes > CUL4-DDB1 E3 ubiquitin ligase complexes > substrate adaptor activities > COP1-SPA substrate adaptor subcomplex > component COP1
Species: Vaccinium macrocarpon
Database: MapMan bin assignment (PLAZA 5.0)
Identifier: 19.2.2.8.3.4.4.1
Parent bin: Protein homeostasis > ubiquitin-proteasome system > ubiquitin-fold protein conjugation > Cullin-based ubiquitylation complexes > CUL4-DDB1 E3 ubiquitin ligase complexes > substrate adaptor activities > COP1-SPA substrate adaptor subcomplex

Genes assigned to this bin (2):
- vmacro03657
- vmacro09368
